L-serine biosynthesis in Brenneria salicis ATCC 15712 = DSM 30166

Class: Amino-acid biosynthesis. Proteins placed by automatic annotation (unreviewed entries).

Sub-pathway: L-serine from 3-phospho-D-glycerate
Step 1 of 3: phosphoglycerate dehydrogenase (EC 1.1.1.95); 2-oxoglutarate reductase (EC 1.1.1.399). Genes: DES54_10614 (A0A366I7D2)
  (2R)-3-phosphoglycerate + NAD(+) = 3-phosphooxypyruvate + NADH + H(+) [RHEA:12641]
  (R)-2-hydroxyglutarate + NAD(+) = 2-oxoglutarate + NADH + H(+) [RHEA:49612]
Step 2 of 3: phosphoserine transaminase (EC 2.6.1.52). Genes: serC (DES54_12043, A0A366I4V4)
  O-phospho-L-serine + 2-oxoglutarate = 3-phosphooxypyruvate + L-glutamate [RHEA:14329]
  4-(phosphooxy)-L-threonine + 2-oxoglutarate = (R)-3-hydroxy-2-oxo-4-phosphooxybutanoate + L-glutamate [RHEA:16573]
Step 3 of 3: phosphoserine phosphatase (EC 3.1.3.3). Genes: DES54_11933 (A0A366I524)
  O-phospho-D-serine + H2O = D-serine + phosphate [RHEA:24873]
  O-phospho-L-serine + H2O = L-serine + phosphate [RHEA:21208]
